EMBL GEMs Aeromicrobium erythreum AR18, a genome-scale metabolic model of Aeromicrobium erythreum AR18: subsystems with one or two reactions
The model file names no subsystems; reactions are grouped by the subsystem or pathway that their identifiers have in BiGG, VMH, KEGG or MetaCyc, so a group may be only a fragment of its pathway.

- (R)-3-Hydroxydodecanoyl-[acyl-carrier protein] + CoA <-> Acyl carrier protein + (R)-3-Hydroxydodecanoyl-CoA in the cytosol. 3 Hydroxyacyl ACPCoA Transacylase, no gene assigned.
- 3-Oxododecanoyl-CoA + H+ + NADPH <-> NADP+ + (R)-3-Hydroxydodecanoyl-CoA in the cytosol. R  Hydroxyacyl CoANADP oxidoreductase, encoded by WP_067857756.1.
Subsystem: PHAs Metabolism

- H+ [periplasm] + 3 Hydroxyphenylacetic acid [periplasm] -> H+ [cytosol] + 3 Hydroxyphenylacetic acid [cytosol]. HPA permease, encoded by WP_067859072.1.
- H+ + NADH + O2 + 3 Hydroxyphenylacetic acid -> H2O + NAD+ + 3-4-Dihydroxyphenylacetate in the cytosol. HPA monooxygenase (EC 1.14.14.9), encoded by WP_067856461.1 and WP_067856468.1.
Subsystem: Aromatic Acid Breakdown

- 4-Aminobutanal + H2O + NADP+ -> 4-Aminobutanoate + 2 H+ + NADPH in the cytosol. 4-Aminobutyraldehyde:NAD+ oxidoreductase (EC 1.2.1.3), encoded by WP_067859641.1.
Subsystem: Urea cycle and metabolism of amino groups

- H2O + NAD+ + 2-Hydroxy-5-carboxymethylmuconate-Semialdehyde -> 2 H+ + NADH + 5-Carboxymethyl-2-hydroxymuconate in the cytosol. 4 carboxy 2 hydroxymuconate 6 semialdehyde dehydrogenase (EC 1.2.1.60), no gene assigned.
- 2-Hydroxyhepta-2-4-dienedioate <-> 2-Oxohept-3-ene-1,7-dioate in the cytosol. 2-hydroxyhepta-2,4-diene-1,7-dioate isomerase, encoded by WP_067858677.1.
Subsystem: Tyrosine metabolism

- N-Acetyl-D-glucosamine 6-phosphate <-> N-Acetyl-D-glucosamine 1-phosphate in the cytosol. Phosphoacetylglucosamine mutase (EC 5.4.2.3), encoded by WP_067859703.1.
Subsystem: Aminosugars metabolism

- Acetyl phosphate + H2O -> Acetate + H+ + Phosphate in the cytosol. Acylphosphatase (2) (EC 3.6.1.7), encoded by WP_067858746.1.
Subsystem: Pyruvate Met

- Adenosine + GTP -> AMP + GDP + H+ in the cytosol. Adenosine kinase, encoded by WP_067858377.1.
- Adenosine + DGTP -> AMP + DGDP + H+ in the cytosol. Adenosine kinase, encoded by WP_067858377.1.
Subsystem: Purine synthesis

- 5-amino-1-(5-phospho-D-ribosyl)imidazole + CO2 <-> 5-amino-1-(5-phospho-D-ribosyl)imidazole-4-carboxylate + H+ in the cytosol. Phosphoribosylaminoimidazole carboxylase (EC 4.1.1.21), encoded by (WP_067855420.1 and WP_067855423.1) or (WP_067855420.1 and WP_067855463.1).
Subsystem: IMP Biosynthesis

- D-Glyceraldehyde + H+ + NADPH -> Glycerol + NADP+ in the cytosol. Alcohol dehydrogenase  glycerol  NADP (EC 1.1.1.72), encoded by WP_067857525.1 or WP_067858056.1.
- D-Glyceraldehyde + H2O + NAD+ -> (R)-Glycerate + 2 H+ + NADH in the cytosol. D-Glyceraldehyde dehydrogenase (EC 1.2.1.3), encoded by WP_067855019.1 or WP_067859641.1.
Subsystem: Glycerolipid metabolism

- 2-Demethylmenaquinone 8 + S-Adenosyl-L-methionine + H+ -> S-Adenosyl-L-homocysteine + Menaquinol 8 in the cytosol. S-adenosylmethione:2-demthylmenaquinone methyltransferase (menaquinone 8), encoded by WP_067854595.1.
Subsystem: Ubiquinone Biosynthesis

- Betaine aldehyde + H2O + NAD+ -> Glycine betaine + 2 H+ + NADH in the cytosol. Betaine-aldehyde dehydrogenase (EC 1.2.1.8), encoded by WP_067855013.1 or WP_067856982.1.
- Glycine + H+ + Lipoylprotein -> CO2 + S Aminomethyldihydrolipoylprotein in the cytosol. Glycine-cleavage complex (EC 1.4.4.2), encoded by WP_067857306.1.
Subsystem: Glycine, serine and threonine metabolism

- Betaine aldehyde + H2O + NADP+ -> Glycine betaine + 2 H+ + NADPH in the cytosol. Betaine-aldehyde dehydrogenase (EC 1.2.1.8), encoded by WP_067855013.1 or WP_067856982.1.
Subsystem: Alternate Carbon and Nitrogen source, Amines and Polyamines Metabolism

- Dethiobiotin + 2 Sulfur -> Biotin + H+ + Hydrogen sulfide in the cytosol. Biotin synthase (EC 2.8.1.6), encoded by WP_067853935.1.
Subsystem: Coenzymes and prosthetic groups

- 2 H2O + Cellulose (n=6 repeating units) -> 3 Cellobiose in the cytosol. Celluase, no gene assigned.
Subsystem: Cellulose Metabolism

- Choline + NAD+ -> Betaine aldehyde + H+ + NADH in the cytosol. Choline dehydrogenase (EC 1.1.1.1), encoded by WP_067854587.1.
Subsystem: Other Amino Acid Metabolism

- Dihydroneopterin -> Glycolaldehyde + 2 Amino 4 hydroxy 6 hydroxymethyl 7 8 dihydropteridine in the cytosol. Dihydroneopterin aldolase, no gene assigned.
- Chorismate + Ammonium -> 4-amino-4-deoxychorismate + H2O in the cytosol. PABB (EC 2.6.1.85), no gene assigned.
Subsystem: Folate biosynthesis

- (S)-Dihydroorotate + Menaquinone 6 <-> Orotate + Menaquinol 6 in the cytosol. DHORD3 (EC 1.3.3.1), encoded by WP_083516226.1.
Subsystem: UTP/CTP de novo Synthesis

- GTP + 3 H2O -> Formate + 2 H+ + Diphosphate + 2 5 Diamino 6 hydroxy 4 5 phosphoribosylamino pyrimidine in the cytosol. GTP cyclohydrolase II, encoded by WP_067857167.1.
- H+ + H2O + 2 5 Diamino 6 hydroxy 4 5 phosphoribosylamino pyrimidine -> 5-Amino-6-(5'-phosphoribosylamino)uracil + Ammonium in the cytosol. Diaminohydroxyphosphoribosylaminopyrimidine deaminase, encoded by WP_067857163.1.
Subsystem: Riboflavin metabolism

- 3 H+ + Malonyl-[acyl-carrier protein] + 2 NADPH + Octadecanoyl-ACP (n-C18:0ACP) -> Acyl carrier protein + CO2 + H2O + 2 NADP+ + Eicosanoyl-ACP (n-C20:0) in the cytosol. Fatty acid biosynthesis (n-C20:0), no gene assigned.
Subsystem: Fatty acid synthesis

- Formate + NAD+ -> CO2 + NADH in the cytosol. Formate dehydrogenase (EC 1.2.1.2), encoded by WP_067855808.1 and WP_083516582.1.
Subsystem: Methane metabolism

- 5,6,7,8-Tetrahydrofolate + S Aminomethyldihydrolipoylprotein -> 5,10-Methylenetetrahydrofolate + Ammonium + Dihydrolipolprotein in the cytosol. Glycine cleavage complex (EC 2.1.2.10), encoded by WP_067858413.1.
Subsystem: One carbon pool by folate

- H2O + Tryptophanyl-beta-D-glucuronide -> D-Glucuronate + H+ + L-Tryptophan in the cytosol. Beta-glucuronidase (tryptophanyl), no gene assigned.
- L-Tryptophan + UDP-D-glucuronate <-> UDP + Tryptophanyl-beta-D-glucuronide in the cytosol. Glucuronosyltransferase (tryptophanyl), no gene assigned.
Subsystem: Galactose metabolism

- Glycolate + O2 -> Glyoxylate + Hydrogen peroxide in the cytosol. Glycolate oxidase (EC 1.1.3.15), encoded by WP_067854787.1 or WP_083516649.1.
- Glyoxylate + H2O + NAD+ -> 2 H+ + NADH + Oxalate in the cytosol. Glyoxylate oxidase, encoded by WP_067855019.1 or WP_067859641.1.
Subsystem: Glyoxylate and dicarboxylate metabolism

- ATP + (R)-Glycerate -> 3-Phospho-D-glycerate + ADP + H+ in the cytosol. Glycerate kinase (EC 2.7.1.31), encoded by WP_067858382.1.
- Glyoxylate + H+ + NADH -> Glycolate + NAD+ in the cytosol. Glycolate dehydrogenase (NAD) (EC 1.1.1.79), encoded by WP_083516232.1.
Subsystem: Glyoxylate Metabolism

- (R)-S-Lactoylglutathione <-> Reduced glutathione + Methylglyoxal in the cytosol. Glyoxalase I; Ni-dependent (EC 4.4.1.5), no gene assigned.
Subsystem: Calvin cycle/Pentose phosphate pathway

- 2 Reduced glutathione + Hydrogen peroxide -> Oxidized glutathione + 2 H2O in the cytosol. Glutathione peridoxase (EC 1.11.1.9), encoded by WP_067856256.1.
- Reduced glutathione + H2O -> Cys-Gly + L-Glutamate in the cytosol. Glutathione hydralase (periplasmic) (EC 3.4.19, 3.4.19.13), encoded by WP_067854244.1.
Subsystem: Glutathione metabolism

- CO2 + H2O <-> H+ + Bicarbonate in the cytosol. HCO3 equilibration reaction (EC 4.2.1.1), encoded by WP_067857067.1 (can also be spontaneous).
Subsystem: Butanoate metabolism

- L-Homoserine + NAD+ <-> L-Aspartate 4-semialdehyde + H+ + NADH in the cytosol. HSDx (EC 1.1.1.3), encoded by WP_067856245.1.
Subsystem: Glycine, serine, alanine, and threonine metabolism

- Potassium [cytosol] + H+ [extracellular space] -> H+ [cytosol] + Potassium [extracellular space]. Potassium transport out via proton antiport, encoded by WP_067854381.1 or WP_067854384.1 or WP_067854387.1.
- Nitrite [cytosol] -> Nitrite [extracellular space]. Nitrite transport, extracellular, encoded by WP_083516251.1.
Subsystem: Channel-type facilitator

- 14 H2O + Laminarin (n=30 repeat units, beta -1,3 glc) -> 15 Laminaribiose in the extracellular space. Laminarinase (extracellular), encoded by WP_067860399.1.
Subsystem: Laminarine Metabolism

- H+ + NADPH + 0.5 O2 -> H2O + NADP+ in the cytosol. Mehler reaction (EC 1.6.3.2), encoded by WP_083516181.1.
Subsystem: Photosynthesis

- D-Glucose 6-phosphate -> 1D-myo-Inositol 1-phosphate in the cytosol. Myo Inositol 1 phosphate synthase (EC 5.5.1.4), encoded by WP_067860740.1.
Subsystem: Inositol phosphate metabolism

- CoA + NAD+ + Propanal <-> H+ + NADH + Propanoyl-CoA in the cytosol. Methylmalonate-semialdehyde dehydrogenase (propanol) (EC 1.2.1.87), encoded by WP_067859057.1.
Subsystem: 1 2 Propanediol Catabolism

- CoA + Malonate semialdehyde + NAD+ -> Acetyl-CoA + CO2 + NADH in the cytosol. Methylmalonate-semialdehyde dehydrogenase (malonic semialdehyde) (EC 1.2.1.27), encoded by WP_067859057.1.
Subsystem: Inositol Metabolism

- Maltoheptaose -> Maltooligosyltrehalose in the cytosol. MOTS, encoded by WP_067860752.1.
- H2O + Maltooligosyltrehalose -> Maltopentaose + Trehalose in the cytosol. MOTH, encoded by WP_067860756.1.
Subsystem: Sugar Metabolism

- ATP + Deamino-NAD+ + L-Glutamine + H2O -> AMP + L-Glutamate + H+ + NAD+ + Diphosphate in the cytosol. Nicotinate-mononucleotide adenylyltransferase (EC 6.3.5.1), encoded by WP_067858523.1.
- H2O + NMN -> Phosphate + N Ribosylnicotinamide C11H15N2O5 in the cytosol. Nicotinamide ribonucleotide phosphohydrolase (EC 3.1.3.5), no gene assigned.
Subsystem: NAD Metabolism

- H+ + Nicotinate + 5-Phospho-alpha-D-ribose 1-diphosphate -> Nicotinate D-ribonucleotide + Diphosphate in the cytosol. NAPRTase (EC 2.4.2.11), encoded by WP_067855686.1.
Subsystem: Nicotinate and nicotinamide metabolism

- ATP + IDP -> ADP + ITP in the cytosol. Nucleoside diphosphate kinase  ATPIDP (EC 2.7.4.6), encoded by WP_067858982.1.
Subsystem: Purine metabolism

- ATP + H2O -> ADP + H+ + Phosphate in the cytosol. Nucleoside-triphosphatase (ATP) (EC 3.6.4.9), encoded by WP_067853457.1 or WP_067854399.1 or WP_067856145.1.
- ATP + H2O -> ADP + H+ + Phosphate in the cytosol. ATP maintenance requirement (EC 3.6.1.15, 3.6.1.3, 3.6.1.5), spontaneous (no gene).
Subsystem: Biomass and maintenance functions

- H+ + Oxalate -> CO2 + Formate in the cytosol. Oxalate decarboxylase (EC 4.1.1.2), no gene assigned.
Subsystem: Photorespiration/Glyoxylate Degredation

- H+ + Pyruvate + Lipoamide -> CO2 + S-Acetyldihydrolipoamide in the cytosol. Pyruvate dehydrogenase (lipoamide) (EC 1.2.4.1), encoded by WP_067853193.1 and WP_067853195.1.
- CoA + S-Acetyldihydrolipoamide <-> Acetyl-CoA + Dihydrolipoamide in the cytosol. Pyruvate dehydrogenase (dihydrolipoamide) reversible (EC 2.3.1.12), encoded by WP_067853198.1.
Subsystem: Gluconeogenesis

- ATP + Diphosphate -> ADP + Inorganic triphosphate in the cytosol. Polyphosphate kinase, encoded by WP_067858029.1 or WP_083516643.1.
- ATP + Phosphate -> ADP + Diphosphate in the cytosol. Polyphosphate kinase, encoded by WP_067858029.1.
Subsystem: Respiration

- D-4'-Phosphopantothenate + ATP + L-Cysteine -> N-((R)-4-Phosphopantothenoyl)-L-cysteine + AMP + H+ + Diphosphate in the cytosol. 4'-Phosphopantothenate:L-cysteine ligase (EC 6.3.2.5), encoded by WP_067857798.1.
Subsystem: CoA Biosynthesis

- O2 + Pyridoxine -> Hydrogen peroxide + Pyridoxal in the cytosol. Pyridoxine oxidase (EC 1.4.3.5), encoded by WP_067859241.1.
Subsystem: Vitamin B6 metabolism

- 2 Hydrogen peroxide + Pyridoxamine -> 2 H2O + Ammonium + 0.5 O2 + Pyridoxal in the cytosol. Pyridoxal oxidase (EC 1.4.3.5), encoded by WP_067859241.1.
Subsystem: Pyridoxine Metabolism

- NADH + 2 Rubredoxin oxidized -> H+ + NAD+ + 2 Rubredoxin reduced in the cytosol. Rubredoxin oxidoreductase, encoded by WP_067855299.1 and WP_067859843.1.
- 4 H+ + O2 + 4 Rubredoxin reduced -> 2 H2O + 4 Rubredoxin oxidized in the cytosol. Rubredoxin oxygen reductase, no gene assigned.
Subsystem: Energy Metabolism

- ATP + H+ + Sulfate -> Adenosine 5'-phosphosulfate + Diphosphate in the cytosol. Sulfate adenylyltransferase (EC 2.7.7.4), encoded by WP_067857338.1 and WP_067861524.1.
Subsystem: Nucleotides

- NAD+ + D-Sorbitol -> D-Fructose + H+ + NADH in the cytosol. D sorbitol dehydrogenase  D fructose producing (EC 1.1.1.15), encoded by WP_083516323.1.
Subsystem: Fructose and mannose metabolism

- H+ [extracellular space] + D-Sorbitol [extracellular space] -> H+ [cytosol] + D-Sorbitol [cytosol]. D sorbitol transport in via proton symport, no gene assigned.
Subsystem: Secondary transporters

- Isochorismate + Succinic semialdehyde -> 2-Succinyl-6-hydroxy-2,4-cyclohexadiene-1-carboxylate + Pyruvate in the cytosol. SHCHCS, encoded by WP_067854584.1.
- Fe2+ + Sirohydrochlorin 2 -> 2 H+ + Siroheme in the cytosol. SHCHF2, encoded by WP_083516361.1.
Subsystem: Cofactor Metabolism

- H+ + NADPH + Succinyl-CoA <-> CoA + NADP+ + Succinic semialdehyde in the cytosol. Succinyl-coA reductase (NADPH) (EC 1.2.1.76), encoded by WP_067861052.1.
Subsystem: Oxidoreduction of electron transfer metabolites

- 4 H+ + Succinyl-CoA + Benzoate <-> Succinate + Benzoyl-CoA in the cytosol. Succinyl:benzoate CoA transferase, encoded by WP_067857079.1.
Subsystem: Aromatic Compound degradation

- Hydrogen peroxide + Reduced thioredoxin -> 2 H2O + Oxidized thioredoxin in the cytosol. Hydrogen peroxide reductase (thioredoxin) (EC 1.11.1.16), encoded by (WP_067855735.1 and WP_067857001.1) or (WP_067855735.1 and WP_067861107.1).
Subsystem: Cofactor and Prosthetic Group Metabolism

- H2O + Thiamin -> 4-Amino-5-hydroxymethyl-2-methylpyrimidine + 4-Methyl-5-(2-hydroxyethyl)-thiazole + H+ in the cytosol. Thiaminase (EC 3.5.99.2), encoded by WP_067856471.1.
Subsystem: Thiamine metabolism

- 2-Oxoglutarate + L-Tryptophan <-> L-Glutamate + Indolepyruvate in the cytosol. Tryptophan transaminase (EC 2.6.1.27), encoded by WP_067856382.1 or WP_083516319.1 or WP_083516532.1.
Subsystem: Tryptophan metabolism

- 2 H2O + O2 + Urate -> Allantoin + CO2 + Hydrogen peroxide in the cytosol. Uricase (EC 1.7.3.3), no gene assigned.
Subsystem: Nucleotides and nucleic acids